Organism: Oryza brachyantha
Source: MapMan bin assignment (PLAZA 5.0)

Assembly factor (1):
LOC102712420

Cleavage factor (1):
OB12G16700

Processing endonuclease (1):
- OB02G10920

MapMan bin: Protein biosynthesis > ribosome biogenesis > rRNA biosynthesis > ITS1 rRNA removal
Identifier: 17.1.1.8
Parent bin: Protein biosynthesis > ribosome biogenesis > rRNA biosynthesis
Child terms with annotated genes: Protein biosynthesis > ribosome biogenesis > rRNA biosynthesis > ITS1 rRNA removal > assembly factor (BRX1) (1); Protein biosynthesis > ribosome biogenesis > rRNA biosynthesis > ITS1 rRNA removal > pre-rRNA cleavage factor (SLX9) (1); Protein biosynthesis > ribosome biogenesis > rRNA biosynthesis > ITS1 rRNA removal > pre-rRNA processing endonuclease (NOB1) (1)
